Organism: Acidovorax temperans. Proteins placed by automatic annotation (unreviewed entries).

Sub-pathway: UDP from UMP (UMPK route)
Step 1 of 1: UMP kinase (EC 2.7.4.22). Genes: pyrH (RP29_06550, A0A0D7KAQ7)
  UMP + ATP = UDP + ADP [RHEA:24400]

Sub-pathway: CTP from UDP
Step 2 of 2: CTP synthase (glutamine hydrolyzing) (EC 6.3.4.2). Genes: pyrG (RP29_17195, A0A0D7K4W3)
  UTP + L-glutamine + ATP + H2O = CTP + L-glutamate + ADP + phosphate + 2 H(+) [RHEA:26426]
  UTP + NH4(+) + ATP = CTP + ADP + phosphate + 2 H(+) [RHEA:16597]
  L-glutamine + H2O = L-glutamate + NH4(+) [RHEA:15889]

Pathway: CTP biosynthesis via de novo pathway (pyrimidine metabolism) in Acidovorax temperans.
